# Vitamin B6 metabolism - Thermoflavifilum sp.
KEGG pathway theo00750
Organism: Thermoflavifilum sp. (Prokaryotes > Bacteria > Bacteroidota > Thermoflavifilum)
Projected from a reference pathway through KEGG orthologs, so not all of it need apply to this organism.
Class: Metabolism > Metabolism of cofactors and vitamins

Reactions:
* 2-Oxo-3-hydroxy-4-phosphobutanoate <=> O-Phospho-4-hydroxy-L-threonine. O-Phospho-4-hydroxy-L-threonine + 2-Oxoglutarate <=> 2-Oxo-3-hydroxy-4-phosphobutanoate + L-Glutamate (R05085, EC 2.6.1.52). Catalysed by phosphoserine aminotransferase: serC (IMW88_04760).
* 3-Amino-2-oxopropyl phosphate => Pyridoxine phosphate. 3-Amino-2-oxopropyl phosphate + 1-Deoxy-D-xylulose 5-phosphate <=> Pyridoxine phosphate + Orthophosphate + 2 H2O (R05838, EC 2.6.99.2). Catalysed by pyridoxine 5-phosphate synthase: IMW88_02010.
* Pyridoxine phosphate => Pyridoxal phosphate. Pyridoxine phosphate + Oxygen <=> Hydrogen peroxide + Pyridoxal phosphate (R00278, EC 1.4.3.5). Catalysed by pyridoxamine 5'-phosphate oxidase: pdxH (IMW88_05100).
* O-Phospho-4-hydroxy-L-threonine => 4-Hydroxy-L-threonine. O-Phospho-4-hydroxy-L-threonine + H2O <=> 4-Hydroxy-L-threonine + Orthophosphate (R05086, EC 4.2.3.1). Catalysed by threonine synthase: thrC (IMW88_10485).
* Pyridoxine <=> Pyridoxal. Pyridoxine + Oxygen <=> Pyridoxal + Hydrogen peroxide (R01711, EC 1.4.3.5). Catalysed by pyridoxamine 5'-phosphate oxidase: pdxH.
* Pyridoxamine phosphate => Pyridoxal phosphate. Pyridoxamine phosphate + H2O + Oxygen <=> Pyridoxal phosphate + Ammonia + Hydrogen peroxide (R00277, EC 1.4.3.5). Catalysed by pyridoxamine 5'-phosphate oxidase: pdxH.
* Pyridoxamine <=> Pyridoxal. Pyridoxamine + H2O + Oxygen <=> Pyridoxal + Ammonia + Hydrogen peroxide (R01710, EC 1.4.3.5). Catalysed by pyridoxamine 5'-phosphate oxidase: pdxH.
